Pathway: Teichoic acid biosynthesis - Methylacidiphilum caldifontis
KEGG pathway mcao00552
Organism: Methylacidiphilum caldifontis (Prokaryotes > Bacteria > Verrucomicrobiota > Methylacidiphilum)
Genes are placed on KEGG's reference pathway by orthology. The organism may not use every step.
Class: Metabolism > Glycan biosynthesis and metabolism

Teichoic acids (TAs) are a class of cell surface glycopolymers found in the cell wall of Gram-positive bacteria. They are anionic polymers consisting of glycerol phosphate (GroP) or ribitol phosphate (RboP) repeat units linked by phosphodiester bonds. There are two types of teichoic acids: wall teichoic acid (WTA), which is attached to peptidoglycan by a disaccharide linkage unit, and lipoteichoic acid (LTA), which is attached to the plasma membrane by the Glc-DAG anchor. The repat units of both WTA and LTA may further be modified by glycosyl residues and/or D-alanine esters, generating structural variations.

Reactions
  di-trans,poly-cis-Undecaprenyl diphosphate => di-trans,poly-cis-Undecaprenyl phosphate. di-trans,poly-cis-Undecaprenyl diphosphate + H2O <=> di-trans,poly-cis-Undecaprenyl phosphate + Orthophosphate (R05627, EC 3.6.1.27). Catalysed by undecaprenyl-diphosphatase: IT6_02320; undecaprenyl-diphosphatase: IT6_10110.
  UDP-D-glucose + 1,2-Diacyl-sn-glycerol => beta-Glc-DAG. UDP-D-glucose + 1,2-Diacyl-sn-glycerol <=> UDP + beta-Glc-DAG (R12898, EC 2.4.1.315). Catalysed by processive 1,2-diacylglycerol beta-glucosyltransferase: IT6_01860.
  UDP-D-glucose + beta-Glc-DAG => Glc2-DAG. UDP-D-glucose + beta-Glc-DAG <=> UDP + Glc2-DAG (R12899, EC 2.4.1.315). Catalysed by processive 1,2-diacylglycerol beta-glucosyltransferase: IT6_01860.
